Protein sumoylation in Lepidopterella palustris CBS 459.81

Class: Protein modification. Proteins placed by automatic annotation (unreviewed entries).

Other members. Genes: K432DRAFT_436923 (A0A8E2E3U0), K432DRAFT_405194 (A0A8E2JFB1), K432DRAFT_413769 (A0A8E2JJY9)
